Benzoate degradation in Achromobacter xylosoxidans ERR2221247
Subsystem of AGORA2 Achromobacter xylosoxidans ERR2221247, a genome-scale metabolic model of Achromobacter xylosoxidans ERR2221247, version 2.01. It holds 7 reactions and 10 genes.

1. 2-Oxo-2,5-dihydrofuran-5-acetate delta3-delat2-isomerase (25K5O2AI), EC 5.3.3.4
   Muconolactone <-> 5-Oxo-4,5-dihydrofuran-2-acetate  (cytosol)
   Genes: ERR2221247.contigs.RAST.CDS.3666

2. 3-oxoadipate enol-lactone hydrolase (OXOAEL), EC 3.1.1.24
   5-Oxo-4,5-dihydrofuran-2-acetate + H2O -> 3-Oxoadipate + H+  (cytosol)
   Genes: ERR2221247.contigs.RAST.CDS.1758 or ERR2221247.contigs.RAST.CDS.3664

3. 4-oxalocrotonate tautomerase (2HMCOXT), EC 5.3.2.6
   2-Hydroxymuconate <-> 4-Oxalocrotonate  (cytosol)
   Genes: ERR2221247.contigs.RAST.CDS.1221

4. 3-oxoadipyl-CoA thiolase (3OXCOAT), EC 2.3.1.174
   CoA + 3-Oxoadipyl-CoA -> Acetyl-CoA + Succinyl-CoA  (cytosol)

5. 4-carboxymuconolactone decarboxylase (CMLDC), EC 4.1.1.44
   2-Carboxy-2,5-dihydro-5-oxofuran-2-acetate + H+ -> 5-Oxo-4,5-dihydrofuran-2-acetate + CO2  (cytosol)
   Genes: ERR2221247.contigs.RAST.CDS.506 or ERR2221247.contigs.RAST.CDS.4197 or ERR2221247.contigs.RAST.CDS.466

6. muconate cycloisomerase (MUCCYCI), EC 5.5.1.1
   cis,cis-Muconate + H+ <-> mucolactone  (cytosol)
   Genes: ERR2221247.contigs.RAST.CDS.5075 or ERR2221247.contigs.RAST.CDS.4526

7. 2-Carboxy-2,5-dihydro-5-oxofuran-2-acetate lyase (decyclizing) (PCAB), EC 5.5.1.2
   2-Carboxy-2,5-dihydro-5-oxofuran-2-acetate <-> 3-Carboxy-cis,cis-muconate + H+  (cytosol)
   Genes: ERR2221247.contigs.RAST.CDS.4018

Genes: ERR2221247.contigs.RAST.CDS.3666, ERR2221247.contigs.RAST.CDS.1221, ERR2221247.contigs.RAST.CDS.506, ERR2221247.contigs.RAST.CDS.4197, ERR2221247.contigs.RAST.CDS.466, ERR2221247.contigs.RAST.CDS.5075, ERR2221247.contigs.RAST.CDS.4526, ERR2221247.contigs.RAST.CDS.1758, ERR2221247.contigs.RAST.CDS.3664, ERR2221247.contigs.RAST.CDS.4018